Organism: Populus trichocarpa. PlantSEED functional roles with their genes and reactions; genes were assigned by protein similarity to curated Arabidopsis enzymes.

Glycerol-3-phosphate dehydrogenase [NAD+] (EC 1.1.1.8)
  genes: Potri.006G046900, Potri.013G090900, Potri.016G043400, Potri.017G070900
  NAD + Glycerol-3-phosphate <=> NADH + H+ + Glycerone-phosphate
Glycerol-3-phosphate acyltransferase (EC 2.3.1.15)
  genes: Potri.001G136600, Potri.002G192600, Potri.004G183300, Potri.005G202200, Potri.009G143200
  Glycerol-3-phosphate + Acyl-[acyl-carrier protein] <=> ACP + ACYL-SN-GLYCEROL-3P
  Glycerol-3-phosphate + Palmitoyl-CoA <=> CoA + 1-Palmitoylglycerol 3-phosphate
  Glycerol-3-phosphate + strcoa <=> CoA + 1-octadecanoyl-sn-glycerol 3-phosphate
1-acyl-sn-glycerol-3-phosphate acyltransferase (EC 2.3.1.51)
  genes: Potri.001G259200, Potri.002G027300, Potri.002G133100, Potri.002G134100, Potri.005G235200, Potri.006G055000, Potri.006G183700, Potri.009G054450, Potri.009G112307, Potri.011G146800, Potri.014G040600, Potri.014G042200, Potri.016G053000, Potri.T125204
  Acyl-[acyl-carrier protein] + ACYL-SN-GLYCEROL-3P <=> ACP + L-PHOSPHATIDATE
  Palmitoyl-CoA + 1-Palmitoylglycerol 3-phosphate <=> CoA + dipalmitoyl phosphatidate
Phosphatidate cytidylyltransferase (EC 2.7.7.41)
  genes: Potri.004G001200, Potri.014G060100
  CTP + H+ + dipalmitoyl phosphatidate <=> PPi + CDP-1,2-dipalmitoylglycerol
  CTP + H+ + 1,2-(9Z-octadecenoyl)-sn-glycero-3-phosphate <=> PPi + CDP-1,2-dioctadecenoylglycerol
CDP-diacylglycerol--glycerol-3-phosphate 3-phosphatidyltransferase (EC 2.7.8.5)
  genes: Potri.008G046700, Potri.010G214900
  Glycerol-3-phosphate + CDP-1,2-dipalmitoylglycerol <=> CMP + H+ + 1,2-dipalmitoyl-phosphatidylglycerol-phosphate
  Glycerol-3-phosphate + CDP-1-18:1(9Z)-2-16:0-glycerol <=> CMP + H+ + phosphatidylglycerophosphate (1-18:1(9Z), 2-16:1)

PlantSEED subsystem: CDP-diacylglycerol biosynthesis.
Class: Lipids
MetaCyc pathways covered: CDP-diacylglycerol biosynthesis I; CDP-diacylglycerol biosynthesis II